# Glyoxylate and dicarboxylate metabolism - Candidatus Walczuchella monophlebidarum
KEGG pathway elv00630
Organism: Candidatus Walczuchella monophlebidarum (Prokaryotes > Bacteria > Bacteroidota > Walczuchella)
Genes are placed on KEGG's reference pathway by orthology. The organism may not use every step.
Only part of this genome's gene assignments is listed here.
Class: Metabolism > Carbohydrate metabolism

## Reactions
- Glycine => Ammonia. Glycine + Tetrahydrofolate + NAD+ <=> 5,10-Methylenetetrahydrofolate + Ammonia + CO2 + NADH + H+ (R01221, EC 1.4.1.27). Catalysed by dihydrolipoyl dehydrogenase: lpdA (FNIIJ_084).
